Pathway: Sulfur relay system - Dickeya zeae
KEGG pathway dzc04122
Organism: Dickeya zeae (Prokaryotes > Bacteria > Enterobacteria > Dickeya)
Projected from a reference pathway through KEGG orthologs, so not all of it need apply to this organism.
Only part of this genome's gene assignments is listed here.
Class: Genetic Information Processing > Folding, sorting and degradation

Interactions and regulation (reference wiring, genes placed by orthology)
- Key: -> activation, -| inhibition, => induced expression, =| repressed expression, --- binding, -+- dissociation, ..> indirect effect, -/- lost interaction, ... state change.
- moaD -> moaE

Genes
- mnmA (W909_10375): tRNA-uridine 2-sulfurtransferase [K00566; EC 2.8.1.13]
- W909_15190: tRNA s(4)U8 sulfurtransferase [K03151; EC 2.8.1.4]
- moaE (W909_07945): molybdopterin synthase catalytic subunit [K03635; EC 2.8.1.12]
- moaD (W909_07940): sulfur-carrier protein [K03636]
- moaC (W909_07935): cyclic pyranopterin monophosphate synthase [K03637; EC 4.6.1.17]
- moaA (W909_07925): GTP 3',8-cyclase [K03639; EC 4.1.99.22]
- mogA (W909_17275): molybdopterin adenylyltransferase [K03831; EC 2.7.7.75]
- W909_18225: sulfur transfer complex subunit TusD [K07235; EC 2.8.1.-]
